Viral life cycle - HIV-1 - Streptococcus sanguinis
KEGG pathway ssa03250
Organism: Streptococcus sanguinis (Prokaryotes > Bacteria > Bacilli > Streptococcus)
Genes are placed on KEGG's reference pathway by orthology. The organism may not use every step.
Class: Genetic Information Processing > Information processing in viruses

Genes:
* ppiA (SSA_1629): Peptidyl-prolyl cis-trans isomerase, cyclophilin-type, putative [K03767; EC 5.2.1.8]
